Pyrimidine synthesis in Bacteroides neonati MS4
Subsystem of AGORA2 Bacteroides neonati MS4, a genome-scale metabolic model of Bacteroides neonati MS4, version 2.01. It holds 12 reactions and 19 genes.

1. Carbamoyl-Phosphate Synthase (Glutamine-Hydrolysing) (CBPS), EC 6.3.5.5
   2 ATP + L-glutamine + Water + Bicarbonate => 2 ADP + Carbamoyl phosphate + L-glutamate + 2 proton + hydrogenphosphate  (cytosol)
   Genes: TY03_RS10905 and (TY03_RS10900 or TY03_RS19930)

2. aspartate carbamoyltransferase (ASPCT), EC 2.1.3.2
   L-aspartate + Carbamoyl phosphate => N-Carbamoyl-L-aspartate + proton + hydrogenphosphate  (cytosol)
   Genes: TY03_RS10550 or TY03_RS10555

3. Dihydroorotase (DHORTS), EC 3.5.2.3
   (S)-dihydroorotate + Water <=> N-Carbamoyl-L-aspartate + proton  (cytosol)
   Genes: TY03_RS05280

4. CTP Synthase (Glutamine) (CTPS2), EC 6.3.4.2
   ATP + L-glutamine + Water + UTP => ADP + CTP + L-glutamate + 2 proton + hydrogenphosphate  (cytosol)
   Genes: TY03_RS10675

5. dihydoorotic acid dehydrogenase (quinone8) (DHORD2), EC 1.3.5.2
   (S)-dihydroorotate + Ubiquinone-8 => Orotate + Ubiquinol-8  (cytosol)
   Genes: TY03_RS09345 and TY03_RS09350

6. Orotidine-5-phosphate pyrophosphate phosphoribosyltransferase (OROTPT), EC 2.4.2.10
   Orotate + 5-Phospho-alpha-D-ribose 1-diphosphate => Orotidine 5-phosphate + Diphosphate  (cytosol)
   Genes: TY03_RS13045

7. Orotidine-5-Phosphate Decarboxylase (OMPDC), EC 4.1.1.23
   proton + Orotidine 5-phosphate => Carbon dioxide + UMP  (cytosol)
   Genes: TY03_RS07165

8. dihydroorotic acid (menaquinone-8) (DHORD5), EC 1.3.5.2
   (S)-dihydroorotate + Menaquinone 8 => Menaquinol 8 + Orotate  (cytosol)
   Genes: TY03_RS09350 and TY03_RS09345

9. Uridine Kinase (ATP:Uridine) (URIK1), EC 2.7.1.213, 2.7.1.48
   ATP + Uridine => ADP + proton + UMP  (cytosol)
   Genes: TY03_RS05520 or TY03_RS01395

10. uridine kinase (GTP:Uridine) (URIK2), EC 2.7.1.48
   GTP + Uridine => GDP + proton + UMP  (cytosol)
   Genes: TY03_RS01395 or TY03_RS05520

11. uridine kinase (ITP:Uridine) (URIK3), EC 2.7.1.48
   ITP(3-) + Uridine => proton + IDP(3-) + UMP  (cytosol)
   Genes: TY03_RS01395 or TY03_RS05520

12. yUMP synthetase (YUMPS), EC 4.2.1.70
   alpha-D-Ribose 5-phosphate + uracil <=> Water + Pseudouridine 5-phosphate  (cytosol)
   Genes: ((TY03_RS15920 or TY03_RS07045) and TY03_RS00360) or unknown genes and (TY03_RS12960 or TY03_RS10790) and unknown genes and TY03_RS19815)

Genes: TY03_RS10550, TY03_RS10555, TY03_RS10905, TY03_RS10900, TY03_RS19930, TY03_RS10675, TY03_RS09345, TY03_RS09350, TY03_RS05280, TY03_RS07165, TY03_RS13045, TY03_RS05520, TY03_RS01395, TY03_RS15920, TY03_RS07045, TY03_RS00360, TY03_RS12960, TY03_RS10790, TY03_RS19815